# Mycolic acid biosynthesis - Mesoterricola sediminis
KEGG pathway msea00074
Organism: Mesoterricola sediminis (Prokaryotes > Bacteria > Acidobacteriota > Mesoterricola)
Genes are placed on KEGG's reference pathway by orthology. The organism may not use every step.
Class: Metabolism > Lipid metabolism

Mycolic acids are alpha-alkyl, beta-hydroxy long-chain fatty acids, which are essential components of the cell walls of mycobacteria and related bacteria such as Nocardia and Rhodococcus. The structures of mycolic acids are composed of a meromycolic chain and an alpha-branch. Functional groups and carbon chain lengths vary depending on the genus, species and strain levels of bacteria. Corynebacteria also synthesize mycolic acids, called corynomycolic acids, which are shorter and less modified than mycobacterial mycolic acids. In mycobacteria, the biosynthetic pathway starts with de novo synthesis and elongation of fatty acids by FAS I and FAS II, respectively. FAS II products undergo further elongation, desaturation and modification to produce meromycolic acids, while carboxylation of very-long-chain acyl-CoA further elongated by FAS I yields carboxyacyl-CoA (alpha-branch). Mycolic beta-ketoester formed by condensation of the activated meromycolic chain and the carboxylated acyl chain, upon reduction, leads to the mature mycolate, TMM (trehalose monomycolate). Mycolyltransferase (Ag85) then catalyzes the transfer of a mycolate from TMM to the cell wall arabinogalactan and to other TMMs to form mAGP and TDM (trehalose dimycolate), respectively.

## Reactions
Malonyl-CoA + Acyl-carrier protein => Malonyl-[acyl-carrier protein]. Malonyl-CoA + Acyl-carrier protein <=> CoA + Malonyl-[acyl-carrier protein] (R01626, EC 2.3.1.39). Catalysed by [acyl-carrier-protein] S-malonyltransferase: fabD-2 (METESE_06590).
Apo-[acyl-carrier protein] => Acyl-carrier protein. CoA + Apo-[acyl-carrier protein] <=> Adenosine 3',5'-bisphosphate + Acyl-carrier protein (R01625, EC 2.7.8.7). Catalysed by holo-[acyl-carrier protein] synthase: acpS (METESE_27920).

## Other genes on the map
METESE_06320: acyl carrier protein [K02078]
acpP_1 (METESE_06430): acyl carrier protein [K02078]
acpP_2 (METESE_06450): acyl carrier protein [K02078]
METESE_06540: acyl carrier protein [K02078]
acpP_3 (METESE_26570): acyl carrier protein [K02078]
